Pathway: Arginine and proline metabolism - Pseudomonas yamanorum
KEGG pathway pym00330
Organism: Pseudomonas yamanorum (Prokaryotes > Bacteria > other Gammaproteobacteria > Pseudomonas)
Projected from a reference pathway through KEGG orthologs, so not all of it need apply to this organism.
Class: Metabolism > Amino acid metabolism

## Arginine succinyltransferase pathway, arginine => glutamate (module M00879, complete in this genome)
1) L-Arginine => N2-Succinyl-L-arginine. Succinyl-CoA + L-Arginine <=> CoA + N2-Succinyl-L-arginine (R00832, EC 2.3.1.109). Catalysed by arginine N-succinyltransferase: AK972_1295, AK972_1296.
2) N2-Succinyl-L-arginine => N2-Succinyl-L-ornithine. N2-Succinyl-L-arginine + 2 H2O <=> N2-Succinyl-L-ornithine + CO2 + 2 Ammonia (R04189, EC 3.5.3.23). Catalysed by succinylarginine dihydrolase: AK972_1298.
3) N2-Succinyl-L-ornithine => N-Succinyl-L-glutamate 5-semialdehyde. N2-Succinyl-L-ornithine + 2-Oxoglutarate <=> N-Succinyl-L-glutamate 5-semialdehyde + L-Glutamate (R04217, EC 2.6.1.81). Catalysed by succinylornithine aminotransferase: AK972_1294.
4) N-Succinyl-L-glutamate 5-semialdehyde => N-Succinyl-L-glutamate. N-Succinyl-L-glutamate 5-semialdehyde + NAD+ + H2O <=> N-Succinyl-L-glutamate + NADH + H+ (R05049, EC 1.2.1.71). Catalysed by succinylglutamic semialdehyde dehydrogenase: AK972_1297.
5) N-Succinyl-L-glutamate => L-Glutamate. N-Succinyl-L-glutamate + H2O <=> L-Glutamate + Succinate (R00411, EC 3.5.1.96). Catalysed by succinylglutamate desuccinylase: AK972_1300.

## Proline biosynthesis, glutamate => proline (module M00015, complete in this genome)
1) L-Glutamate => L-Glutamyl 5-phosphate. ATP + L-Glutamate <=> ADP + L-Glutamyl 5-phosphate (R00239, EC 2.7.2.11). Catalysed by glutamate 5-kinase: AK972_0613.
2) L-Glutamyl 5-phosphate => L-Glutamate 5-semialdehyde. L-Glutamate 5-semialdehyde + Orthophosphate + NADP+ <=> L-Glutamyl 5-phosphate + NADPH + H+ (R03313, EC 1.2.1.41). Catalysed by glutamate-5-semialdehyde dehydrogenase: AK972_0499.
3) L-Glutamate 5-semialdehyde <=> (S)-1-Pyrroline-5-carboxylate. L-Glutamate 5-semialdehyde <=> (S)-1-Pyrroline-5-carboxylate + H2O (R03314). Non-enzymatic.
4) (S)-1-Pyrroline-5-carboxylate <=> L-Proline. L-Proline + NADP+ <=> (S)-1-Pyrroline-5-carboxylate + NADPH + H+ (R01251, EC 1.5.1.2). Catalysed by pyrroline-5-carboxylate reductase: AK972_0163.

## Proline degradation, proline => glutamate (module M00970, complete in this genome)
1) L-Proline => (S)-1-Pyrroline-5-carboxylate. L-Proline + Quinone <=> (S)-1-Pyrroline-5-carboxylate + Hydroquinone (R01253, EC 1.5.5.2). Catalysed by RHH-type transcriptional regulator, proline utilization regulon repressor / proline dehydrogenase / delta 1-pyrroline-5-carboxylate dehydrogenase: AK972_5465.
2) (S)-1-Pyrroline-5-carboxylate <=> L-Glutamate 5-semialdehyde. L-Glutamate 5-semialdehyde <=> (S)-1-Pyrroline-5-carboxylate + H2O (R03314). Non-enzymatic.
3) L-Glutamate 5-semialdehyde => L-Glutamate. L-Glutamate 5-semialdehyde + NADP+ + H2O <=> L-Glutamate + NADPH + H+ (R13148, EC 1.2.1.88). Catalysed by RHH-type transcriptional regulator, proline utilization regulon repressor / proline dehydrogenase / delta 1-pyrroline-5-carboxylate dehydrogenase: AK972_5465.

## GABA biosynthesis, prokaryotes, putrescine => GABA (module M00136, partly present)
1) Putrescine => gamma-L-Glutamylputrescine. Reaction R07414. No gene is listed for this step.
2) gamma-L-Glutamylputrescine => gamma-Glutamyl-gamma-aminobutyraldehyde. gamma-L-Glutamylputrescine + H2O + Oxygen <=> gamma-Glutamyl-gamma-aminobutyraldehyde + Ammonia + Hydrogen peroxide (R07415, EC 1.4.3.-). Catalysed by gamma-glutamylputrescine oxidase: AK972_2022, AK972_3441, AK972_3757, AK972_3858, AK972_6103.
3) gamma-Glutamyl-gamma-aminobutyraldehyde => 4-(L-gamma-Glutamylamino)butanoate. gamma-Glutamyl-gamma-aminobutyraldehyde + NAD+ + H2O <=> 4-(L-gamma-Glutamylamino)butanoate + NADH + H+ (R07417, EC 1.2.1.99). Catalysed by 4-(gamma-glutamylamino)butanal dehydrogenase: AK972_3286. Alternatively: gamma-Glutamyl-gamma-aminobutyraldehyde + NADP+ + H2O <=> 4-(L-gamma-Glutamylamino)butanoate + NADPH + H+ (R07418, EC 1.2.1.99). Catalysed by 4-(gamma-glutamylamino)butanal dehydrogenase: AK972_3286.
4) 4-(L-gamma-Glutamylamino)butanoate => 4-Aminobutanoate. Reaction R07419. No gene is listed for this step.

## GABA biosynthesis, eukaryotes, putrescine => GABA (module M00135, partly present)
1) Putrescine => N-Acetylputrescine. Reaction R01156. No gene is listed for this step.
2) N-Acetylputrescine => N4-Acetylaminobutanal. N-Acetylputrescine + H2O + Oxygen <=> N4-Acetylaminobutanal + Ammonia + Hydrogen peroxide (R04025, EC 1.4.3.4). Catalysed by monoamine oxidase: AK972_3389.
3) N4-Acetylaminobutanal => 4-Acetamidobutanoate. N4-Acetylaminobutanal + NAD+ + H2O <=> 4-Acetamidobutanoate + NADH + H+ (R05050, EC 1.2.1.3). Catalysed by aldehyde dehydrogenase (NAD+): AK972_1743, AK972_1748.
4) 4-Acetamidobutanoate => 4-Aminobutanoate. Reaction R01987. No gene is listed for this step.

## Further reactions
- L-Arginine => Agmatine. L-Arginine <=> Agmatine + CO2 (R00566, EC 4.1.1.19). Catalysed by arginine decarboxylase: AK972_2764; arginine decarboxylase: AK972_5284.
- (S)-1-Pyrroline-5-carboxylate <=> L-Proline. L-Proline + NAD+ <=> (S)-1-Pyrroline-5-carboxylate + NADH + H+ (R01248, EC 1.5.1.2). Catalysed by pyrroline-5-carboxylate reductase: AK972_0163.
- L-Ornithine => Putrescine. L-Ornithine <=> Putrescine + CO2 (R00670, EC 4.1.1.17). Catalysed by ornithine decarboxylase: AK972_0662.
- 4-Guanidinobutanamide => 4-Guanidinobutanoate. 4-Guanidinobutanamide + H2O <=> 4-Guanidinobutanoate + Ammonia (R03180, EC 3.5.1.4). Catalysed by amidase: AK972_2085, AK972_2158, AK972_3607, AK972_3710, AK972_4584.
- 4-Guanidinobutanoate <=> 4-Aminobutanoate. 4-Guanidinobutanoate + H2O <=> 4-Aminobutanoate + Urea (R01990, EC 3.5.3.7). Catalysed by guanidinobutyrase: AK972_4393.
- L-Arginine => 5-Guanidino-2-oxopentanoate. L-Arginine + Pyruvate <=> 5-Guanidino-2-oxopentanoate + L-Alanine (R08197, EC 2.6.1.84). Catalysed by arginine:pyruvate transaminase: AK972_2938.
- 5-Guanidino-2-oxopentanoate => 4-Guanidinobutanal. 5-Guanidino-2-oxopentanoate <=> 4-Guanidinobutanal + CO2 (R03178, EC 4.1.1.75). Catalysed by 5-guanidino-2-oxopentanoate decarboxylase: AK972_2095.
- 4-Guanidinobutanal => 4-Guanidinobutanoate. 4-Guanidinobutanal + NAD+ + H2O <=> 4-Guanidinobutanoate + NADH + H+ (R03177, EC 1.2.1.54). Catalysed by 4-guanidinobutyraldehyde dehydrogenase / NAD-dependent aldehyde dehydrogenase: AK972_6098.
- Agmatine => N-Carbamoylputrescine. Agmatine + H2O <=> N-Carbamoylputrescine + Ammonia (R01416, EC 3.5.3.12). Catalysed by agmatine deiminase: AK972_3982, AK972_3985, AK972_5656.
- N-Carbamoylputrescine => Putrescine. N-Carbamoylputrescine + H2O <=> Putrescine + CO2 + Ammonia (R01152, EC 3.5.1.53). Catalysed by N-carbamoylputrescine amidase: AK972_3984, AK972_5657.
- 4-Aminobutyraldehyde => 4-Aminobutanoate. 4-Aminobutyraldehyde + NADP+ + H2O <=> 4-Aminobutanoate + NADPH + H+ (R01986, EC 1.2.1.3). Catalysed by aldehyde dehydrogenase (NAD+): AK972_1743, AK972_1748.
- 4-Aminobutyraldehyde => 4-Aminobutanoate. 4-Aminobutyraldehyde + NAD+ + H2O <=> 4-Aminobutanoate + NADH + H+ (R02549, EC 1.2.1.19, 1.2.1.3, 1.2.1.-). Catalysed by aldehyde dehydrogenase (NAD+): AK972_1743, AK972_1748; aminobutyraldehyde dehydrogenase: AK972_4772, AK972_4778; 4-guanidinobutyraldehyde dehydrogenase / NAD-dependent aldehyde dehydrogenase: AK972_6098.
- Putrescine => 4-Aminobutyraldehyde. Putrescine + Pyruvate <=> 4-Aminobutyraldehyde + L-Alanine (R08714, EC 2.6.1.113). Catalysed by putrescine---pyruvate transaminase: AK972_0079, AK972_3288.
- Carboxyspermidine => Spermidine. Carboxyspermidine <=> Spermidine + CO2 (R09081, EC 4.1.1.96). Catalysed by carboxynorspermidine decarboxylase: AK972_3337.
- Spermidine => 4-Aminobutyraldehyde. Spermidine + Oxygen + H2O <=> 1,3-Diaminopropane + 4-Aminobutyraldehyde + Hydrogen peroxide (R01914, EC 1.5.99.6). Catalysed by spermidine dehydrogenase: AK972_4779.
- Spermidine => 4-Aminobutyraldehyde. Spermidine + Acceptor + H2O <=> 1,3-Diaminopropane + 4-Aminobutyraldehyde + Reduced acceptor (R01915, EC 1.5.99.6). Catalysed by spermidine dehydrogenase: AK972_4779.
- Creatinine <=> Creatine. Creatinine + H2O <=> Creatine (R01884, EC 3.5.2.10). Catalysed by creatinine amidohydrolase: AK972_3310.
- Creatinine => N-Methylhydantoin. Creatinine + H2O <=> N-Methylhydantoin + Ammonia (R02922, EC 3.5.4.21). Catalysed by cytosine/creatinine deaminase: AK972_3680.
- L-Glutamate 5-semialdehyde => L-Glutamate. L-Glutamate 5-semialdehyde + NAD+ + H2O <=> L-Glutamate + NADH + H+ (R00245, EC 1.2.1.88). Catalysed by RHH-type transcriptional regulator, proline utilization regulon repressor / proline dehydrogenase / delta 1-pyrroline-5-carboxylate dehydrogenase: AK972_5465.
- (S)-1-Pyrroline-5-carboxylate => L-Glutamate. (S)-1-Pyrroline-5-carboxylate + NAD+ + 2 H2O <=> L-Glutamate + NADH + H+ (R00707, EC 1.2.1.88). Catalysed by RHH-type transcriptional regulator, proline utilization regulon repressor / proline dehydrogenase / delta 1-pyrroline-5-carboxylate dehydrogenase: AK972_5465.
- L-1-Pyrroline-3-hydroxy-5-carboxylate => Hydroxyproline. Hydroxyproline + NAD+ <=> L-1-Pyrroline-3-hydroxy-5-carboxylate + NADH + H+ (R03291, EC 1.5.1.2). Catalysed by pyrroline-5-carboxylate reductase: AK972_0163.
- L-1-Pyrroline-3-hydroxy-5-carboxylate => Hydroxyproline. Hydroxyproline + NADP+ <=> L-1-Pyrroline-3-hydroxy-5-carboxylate + NADPH + H+ (R03293, EC 1.5.1.2). Catalysed by pyrroline-5-carboxylate reductase: AK972_0163.
- L-4-Hydroxyglutamate semialdehyde => L-erythro-4-Hydroxyglutamate. L-erythro-4-Hydroxyglutamate + NADH + H+ <=> L-4-Hydroxyglutamate semialdehyde + NAD+ + H2O (R05051, EC 1.2.1.88). Catalysed by RHH-type transcriptional regulator, proline utilization regulon repressor / proline dehydrogenase / delta 1-pyrroline-5-carboxylate dehydrogenase: AK972_5465.
- L-erythro-4-Hydroxyglutamate => (4R)-4-Hydroxy-2-oxoglutarate. L-erythro-4-Hydroxyglutamate + 2-Oxoglutarate <=> (4R)-4-Hydroxy-2-oxoglutarate + L-Glutamate (R05052, EC 2.6.1.1). Catalysed by aspartate aminotransferase: AK972_3217, AK972_3728, AK972_3973; aspartate aminotransferase: AK972_1457.
- L-1-Pyrroline-3-hydroxy-5-carboxylate => L-erythro-4-Hydroxyglutamate. L-1-Pyrroline-3-hydroxy-5-carboxylate + NAD+ + 2 H2O <=> L-erythro-4-Hydroxyglutamate + NADH + H+ (R04444, EC 1.2.1.88). Catalysed by RHH-type transcriptional regulator, proline utilization regulon repressor / proline dehydrogenase / delta 1-pyrroline-5-carboxylate dehydrogenase: AK972_5465.
- L-1-Pyrroline-3-hydroxy-5-carboxylate => L-erythro-4-Hydroxyglutamate. L-1-Pyrroline-3-hydroxy-5-carboxylate + NADP+ + 2 H2O <=> L-erythro-4-Hydroxyglutamate + NADPH + H+ (R04445, EC 1.2.1.88). Catalysed by RHH-type transcriptional regulator, proline utilization regulon repressor / proline dehydrogenase / delta 1-pyrroline-5-carboxylate dehydrogenase: AK972_5465.
- L-Ornithine <=> L-Proline. L-Ornithine <=> L-Proline + Ammonia (R00671, EC 4.3.1.12). Catalysed by ornithine cyclodeaminase: AK972_1815.
- Peptide => L-Proline. Peptide + H2O <=> L-Proline + Peptide (R00135, EC 3.4.11.5). Catalysed by proline iminopeptidase: AK972_4182, AK972_5546.
- Carboxynorspermidine => Norspermidine. Carboxynorspermidine <=> Norspermidine + CO2 (R09082, EC 4.1.1.96). Catalysed by carboxynorspermidine decarboxylase: AK972_3337.

## Compounds on the reference map, across all species
Peptide; S-Adenosyl-L-methionine; Pyruvate; L-Glutamate; Glyoxylate; L-Arginine; L-Ornithine; Urea; Putrescine; L-Proline; Agmatine; Sarcosine; p-Coumaroyl-CoA; Creatine; Spermidine; 4-Aminobutanoate; Feruloyl-CoA; 5-Aminopentanoate; N-Carbamoylputrescine; L-Aspartate 4-semialdehyde; Nitric oxide; 4-Aminobutyraldehyde; Guanidinoacetate; Spermine; D-Proline; Creatinine; Homocarnosine; 1,3-Diaminopropane; 4-Guanidinobutanoate; N-Carbamoylsarcosine; 5-Amino-2-oxopentanoic acid; S-Adenosylmethioninamine; Hydroxyproline; L-Glutamate 5-semialdehyde; N-Acetyl-L-glutamate 5-semialdehyde; Nopaline; Phosphocreatine; N-Methylhydantoin; 4-Guanidinobutanal; N-Acetylputrescine; 4-Acetamidobutanoate; 4-Guanidinobutanamide; Phosphoguanidinoacetate; L-Glutamyl 5-phosphate; N2-Succinyl-L-arginine; Norspermidine; N2-Succinyl-L-ornithine; 1-Pyrroline-2-carboxylate; 5-Guanidino-2-oxopentanoate; (S)-1-Pyrroline-5-carboxylate; Octopine; L-1-Pyrroline-3-hydroxy-5-carboxylate; trans-3-Hydroxy-L-proline; N-Succinyl-L-glutamate; N-Succinyl-L-glutamate 5-semialdehyde; N(omega)-Hydroxyarginine; N4-Acetylaminobutanal; L-4-Hydroxyglutamate semialdehyde; L-Arginine phosphate; (4R)-4-Hydroxy-2-oxoglutarate; L-erythro-4-Hydroxyglutamate; Feruloylputrescine; gamma-L-Glutamylputrescine; gamma-Glutamyl-gamma-aminobutyraldehyde; 4-(L-gamma-Glutamylamino)butanoate; Carboxyspermidine; Carboxynorspermidine; p-Coumaroylputrescine; cis-3-Hydroxy-L-proline; N1-(3-Aminopropyl)agmatine; N1-[(S)-3-amino-3-carboxypropyl]agmatine

## Modules complete in this genome
- Proline biosynthesis, glutamate => proline (M00015)
- Arginine succinyltransferase pathway, arginine => glutamate (M00879)
- Proline degradation, proline => glutamate (M00970)

## Related pathways
- Citrate cycle (TCA cycle); Arginine biosynthesis; Alanine, aspartate and glutamate metabolism; Glycine, serine and threonine metabolism; Cysteine and methionine metabolism; Lysine degradation; beta-Alanine metabolism; D-Amino acid metabolism; Glutathione metabolism; Glyoxylate and dicarboxylate metabolism; Butanoate metabolism; Pantothenate and CoA biosynthesis
